Organism: Homo sapiens

Predicted complexes listed under this subunit:
1. BRPF1, ING5, [this subunit] [hu.MAP3]
2. KAT6B, ING5, [this subunit] [hu.MAP3]
3. [this subunit], SAP30BP, CCNL1, CDK11A [hu.MAP3]

Subunit: KAT6A